# Polyketide sugar unit biosynthesis - Tannerella forsythia
KEGG pathway tfo00523
Organism: Tannerella forsythia (Prokaryotes > Bacteria > Bacteroidota > Tannerella)
The steps and any description are KEGG's general ones. This genome's genes are matched to them by orthology.
Class: Metabolism > Metabolism of terpenoids and polyketides

[dTDP-L-Rha biosynthesis, Glc-1P => dTDP-L-Rha (module M00793, complete in this genome)]
1. D-Glucose 1-phosphate => dTDP-glucose. dTTP + D-Glucose 1-phosphate <=> Diphosphate + dTDP-glucose (R02328, EC 2.7.7.24). Catalysed by glucose-1-phosphate thymidylyltransferase: rfbA (BFO_0309).
2. dTDP-glucose => dTDP-4-oxo-6-deoxy-D-glucose. dTDP-glucose <=> dTDP-4-oxo-6-deoxy-D-glucose + H2O (R06513, EC 4.2.1.46). Catalysed by dTDP-glucose 4,6-dehydratase: rffG (BFO_2128).
3. dTDP-4-oxo-6-deoxy-D-glucose <=> dTDP-4-dehydro-beta-L-rhamnose (R06514, EC 5.1.3.13). Catalysed by dTDP-4-dehydrorhamnose 3,5-epimerase: rfbC (BFO_2127).
4. dTDP-4-dehydro-beta-L-rhamnose => dTDP-L-rhamnose. dTDP-L-rhamnose + NADP+ <=> dTDP-4-dehydro-beta-L-rhamnose + NADPH + H+ (R02777, EC 1.1.1.133). Catalysed by dTDP-4-dehydrorhamnose reductase: rfbD (BFO_0668).

[Modules complete in this genome]
* dTDP-L-Rha biosynthesis, Glc-1P => dTDP-L-Rha (M00793)
